A KEGG organism pathway
Organism: Aristolochia californica (Eukaryotes > Plants > other Core angiosperms > Birthwort family)
Derived from the reference map by orthology, which does not show that the pathway is active here.
Only part of this genome's gene assignments is listed here.

Reaction sequence 1 (genes listed for only part of it)
(1) L-Aspartate => Iminoaspartate. L-Aspartate + Oxygen <=> Iminoaspartate + Hydrogen peroxide (R00481, EC 1.4.3.16). Catalysed by L-aspartate oxidase: 137937710.
(2) Iminoaspartate => Quinolinate. Reaction R04292.
(3) Quinolinate => Nicotinate D-ribonucleotide. Nicotinate D-ribonucleotide + Diphosphate + CO2 <=> Quinolinate + 5-Phospho-alpha-D-ribose 1-diphosphate (R03348, EC 2.4.2.19). Catalysed by nicotinate-nucleotide pyrophosphorylase (carboxylating): 137944232.
(4) Nicotinate D-ribonucleotide <=> Deamino-NAD+. ATP + Nicotinate D-ribonucleotide <=> Diphosphate + Deamino-NAD+ (R03005, EC 2.7.7.1, 2.7.7.18). Catalysed by nicotinamide mononucleotide adenylyltransferase: 137936006.
(5) Deamino-NAD+ => NAD+. ATP + Deamino-NAD+ + L-Glutamine + H2O <=> AMP + Diphosphate + NAD+ + L-Glutamate (R00257, EC 6.3.5.1). Catalysed by NAD+ synthase (glutamine-hydrolysing): 137953211.

Further reactions
Nicotinate D-ribonucleotide <=> Nicotinate. Nicotinate D-ribonucleotide + Diphosphate + ADP + Orthophosphate <=> Nicotinate + 5-Phospho-alpha-D-ribose 1-diphosphate + ATP + H2O + H+ (R01724, EC 6.3.4.21). Catalysed by nicotinate phosphoribosyltransferase: 137955830.
Nicotinate D-ribonucleotide => Nicotinate D-ribonucleoside. Nicotinate D-ribonucleotide + H2O <=> Nicotinate D-ribonucleoside + Orthophosphate (R03346, EC 3.1.3.5). Catalysed by 5'/3'-nucleotidase: 137946024.
Nicotinate D-ribonucleoside => Nicotinate. Nicotinate D-ribonucleoside + H2O <=> Nicotinate + D-Ribose (R10046, EC 3.2.2.3). Catalysed by uridine nucleosidase: 137946084, 137956643, 137958908.
Deamino-NAD+ => Nicotinate D-ribonucleotide. Deamino-NAD+ + H2O <=> AMP + Nicotinate D-ribonucleotide (R03004, EC 3.6.1.22). Catalysed by ADP-ribose/NAD+ diphosphatase: 137940414.
NAD+ => Nicotinamide D-ribonucleotide. NAD+ + H2O <=> AMP + Nicotinamide D-ribonucleotide (R00103, EC 3.6.1.22). Catalysed by ADP-ribose/NAD+ diphosphatase: 137940414.
Nicotinamide D-ribonucleotide <=> NAD+. ATP + Nicotinamide D-ribonucleotide <=> Diphosphate + NAD+ (R00137, EC 2.7.7.1, 2.7.7.18). Catalysed by nicotinamide mononucleotide adenylyltransferase: 137936006.
NAD+ => Nicotinamide. NAD+ + Histone N6-acetyl-L-lysine + H2O <=> Nicotinamide + Histone-L-lysine + O-Acetyl-ADP-ribose + H+ (R10633, EC 2.3.1.286). Catalysed by NAD-dependent protein deacetylase/lipoamidase sirtuin 4: 137945930.
NAD+ => Nicotinamide. NAD+ + Protein N6-acetyl-L-lysine + H2O <=> Nicotinamide + Protein lysine + O-Acetyl-ADP-ribose + H+ (R10634, EC 2.3.1.286). Catalysed by NAD-dependent protein deacetylase/lipoamidase sirtuin 4: 137945930.
Nicotinamide D-ribonucleotide => Nicotinamide-beta-riboside. Nicotinamide D-ribonucleotide + H2O <=> Nicotinamide-beta-riboside + Orthophosphate (R02323, EC 3.1.3.5). Catalysed by 5'/3'-nucleotidase: 137946024.
Nicotinamide-beta-riboside => Nicotinamide. Nicotinamide-beta-riboside + H2O <=> Nicotinamide + D-Ribose (R01273, EC 3.2.2.3). Catalysed by uridine nucleosidase: 137946084, 137956643, 137958908.

The pathway described above: Nicotinate and nicotinamide metabolism - Aristolochia californica
KEGG pathway acak00760
Class: Metabolism > Metabolism of cofactors and vitamins
